# RNA processing > RNA surveillance > exosome complex > EXO9 core complex

Organism: Punica granatum
Source: MapMan bin assignment (PLAZA 5.0)

RNA processing > RNA surveillance > exosome complex > EXO9 core complex > component RRP40 (1):
PGR083G2070

RNA processing > RNA surveillance > exosome complex > EXO9 core complex > component RRP41 (1):
- PGR004G0443

RNA processing > RNA surveillance > exosome complex > EXO9 core complex > component RRP42 (1):
- PGR044G1809

RNA processing > RNA surveillance > exosome complex > EXO9 core complex > component RRP43 (1):
- PGR142G2016

RNA processing > RNA surveillance > exosome complex > EXO9 core complex > component RRP45 (1):
- PGR042G0506

RNA processing > RNA surveillance > exosome complex > EXO9 core complex > component RRP46 (1):
- PGR044G2490

RNA processing > RNA surveillance > exosome complex > EXO9 core complex > component RRP4 (1):
- PGR119G1155

RNA processing > RNA surveillance > exosome complex > EXO9 core complex > component CSL4 (1):
PGR142G2101

RNA processing > RNA surveillance > exosome complex > EXO9 core complex > component MTR3/RRP41L (1):
PGR119G0190

Identifier: 16.4.1.1
Parent bin: RNA processing > RNA surveillance > exosome complex
Child terms with annotated genes: RNA processing > RNA surveillance > exosome complex > EXO9 core complex > component RRP40 (1); RNA processing > RNA surveillance > exosome complex > EXO9 core complex > component RRP41 (1); RNA processing > RNA surveillance > exosome complex > EXO9 core complex > component RRP42 (1); RNA processing > RNA surveillance > exosome complex > EXO9 core complex > component RRP43 (1); RNA processing > RNA surveillance > exosome complex > EXO9 core complex > component RRP45 (1); RNA processing > RNA surveillance > exosome complex > EXO9 core complex > component RRP46 (1); RNA processing > RNA surveillance > exosome complex > EXO9 core complex > component RRP4 (1); RNA processing > RNA surveillance > exosome complex > EXO9 core complex > component CSL4 (1); RNA processing > RNA surveillance > exosome complex > EXO9 core complex > component MTR3/RRP41L (1)
